UDP-alpha-D-glucuronate biosynthesis in Azonexus fungiphilus

Class: Nucleotide-sugar biosynthesis. Proteins placed by automatic annotation (unreviewed entries).

Sub-pathway: UDP-alpha-D-glucuronate from UDP-alpha-D-glucose
Step 1 of 1: UDP-glucose 6-dehydrogenase (EC 1.1.1.22). Genes: DFR40_3407 (A0A495VK36)
  UDP-alpha-D-glucose + 2 NAD(+) + H2O = UDP-alpha-D-glucuronate + 2 NADH + 3 H(+) [RHEA:23596]
